Organism: Gemmatirosa kalamazoonensis KBS708, genome GCF_000522985.1 (Other_Bacteria); 7 of 10 orthologous groups of one pathway present.

- AcoB, Pyruvate/2-oxoglutarate/acetoin dehydrogenase complex, dehydrogenase (E1) component, beta subunit (COG0022; EC 1.2.4.1): J421_RS13345 (WP_025411674.1, 326 aa), J421_RS18120 (WP_025412591.1, 326 aa), J421_RS18745 (WP_025412701.1, 708 aa), J421_RS22520 (WP_025413439.1, 712 aa)
- AceF, Pyruvate/2-oxoglutarate dehydrogenase complex, dihydrolipoamide acyltransferase (E2) component (COG0508; EC 2.3.1.12): J421_RS11920 (WP_025411403.1, 422 aa), J421_RS13340 (WP_025411673.1, 469 aa), J421_RS18110 (WP_025412589.1, 452 aa)
- PorA, Pyruvate:ferredoxin oxidoreductase or related 2-oxoacid:ferredoxin oxidoreductase, alpha subunit (COG0674; EC 1.2.7.1): J421_RS07430 (WP_025410544.1, 629 aa), J421_RS25510 (WP_025413949.1, 1705 aa), J421_RS25530 (WP_025413953.1, 638 aa)
- PorB, Pyruvate:ferredoxin oxidoreductase or related 2-oxoacid:ferredoxin oxidoreductase, beta subunit (COG1013; EC 1.2.7.1): J421_RS07425 (WP_025410543.1, 351 aa), J421_RS25510 (WP_025413949.1, 1705 aa), J421_RS25525 (WP_025413952.1, 320 aa)
- PorG, Pyruvate:ferredoxin oxidoreductase or related 2-oxoacid:ferredoxin oxidoreductase, gamma subunit (COG1014; EC 1.2.7.1): J421_RS07430 (WP_025410544.1, 629 aa), J421_RS25510 (WP_025413949.1, 1705 aa), J421_RS25530 (WP_025413953.1, 638 aa)
- AcoA, TPP-dependent pyruvate or acetoin dehydrogenase subunit alpha (COG1071; EC 1.2.4.1): J421_RS13350 (WP_025411675.1, 356 aa), J421_RS18125 (WP_025412592.1, 392 aa), J421_RS18745 (WP_025412701.1, 708 aa), J421_RS22520 (WP_025413439.1, 712 aa)
- PorD, Pyruvate:ferredoxin oxidoreductase or related 2-oxoacid:ferredoxin oxidoreductase, delta subunit (COG1144; EC 1.2.7.1): J421_RS25510 (WP_025413949.1, 1705 aa)
Not found in this genome: PflD (COG1882), AceE (COG2609), PDC1 (COG3961)

Pathway or system: Pyruvate oxidation.
